Alpha-ribazole biosynthesis in Acidilutibacter cellobiosedens

Class: Nucleoside biosynthesis. Proteins placed by automatic annotation (unreviewed entries).

Sub-pathway: alpha-ribazole from 5,6-dimethylbenzimidazole
Step 1 of 2: nicotinate-nucleotide--dimethylbenzimidazole phosphoribosyltransferase (EC 2.4.2.21). Genes: cobT (EQM13_00800, A0A410Q8A2)
  5,6-dimethylbenzimidazole + nicotinate beta-D-ribonucleotide = alpha-ribazole 5'-phosphate + nicotinate + H(+) [RHEA:11196]
